Organism: Oryza sativa Kitaake
Source: MapMan bin assignment (PLAZA 5.0)

TRNA pseudouridine synthase (6):
OsKitaake02g280900, OsKitaake03g171500, OsKitaake03g198400, OsKitaake05g095900, OsKitaake06g243000, OsKitaake12g063800

TRNA pseudouridine synthase (1):
OsKitaake05g006500

TRNA pseudouridine synthase (2):
OsKitaake01g342800, OsKitaake05g221500

Dual-specificity tRNA/rRNA pseudouridine synthase (6):
OsKitaake02g184300, OsKitaake03g138300, OsKitaake06g284100, OsKitaake08g215600, OsKitaake09g003100, OsKitaake12g176300

TRNA pseudouridine synthase (1):
OsKitaake04g224900

MapMan bin: RNA processing > RNA modification > pseudouridylation
Identifier: 16.5.3
Parent bin: RNA processing > RNA modification
Child terms with annotated genes: RNA processing > RNA modification > pseudouridylation > tRNA pseudouridine synthase (TruA) (6); RNA processing > RNA modification > pseudouridylation > tRNA pseudouridine synthase (TruB) (1); RNA processing > RNA modification > pseudouridylation > tRNA pseudouridine synthase (TruD) (2); RNA processing > RNA modification > pseudouridylation > dual-specificity tRNA/rRNA pseudouridine synthase (RluA) (6); RNA processing > RNA modification > pseudouridylation > tRNA pseudouridine synthase (Pus10) (1)
